RNA biosynthesis > RNA polymerase II-dependent transcription > RNA polymerase-II phosphorylation/dephosphorylation > CTDK-I protein kinase complex
Beta vulgaris subsp. vulgaris, MapMan bin assignment (MapMan store resource 534)

Identifier: 15.3.2.1
Parent bin: RNA biosynthesis > RNA polymerase II-dependent transcription > RNA polymerase-II phosphorylation/dephosphorylation
Child terms with annotated genes: RNA biosynthesis > RNA polymerase II-dependent transcription > RNA polymerase-II phosphorylation/dephosphorylation > CTDK-I protein kinase complex > catalytic component CDKC-1/CTK1 (4); RNA biosynthesis > RNA polymerase II-dependent transcription > RNA polymerase-II phosphorylation/dephosphorylation > CTDK-I protein kinase complex > regulatory component CYCT (1)

RNA biosynthesis > RNA polymerase II-dependent transcription > RNA polymerase-II phosphorylation/dephosphorylation > CTDK-I protein kinase complex > catalytic component CDKC-1/CTK1 (4):
bv4_074410_gdcm, bv6_135070_zhft, bv6_142360_doog, bv8_192040_ttuh

RNA biosynthesis > RNA polymerase II-dependent transcription > RNA polymerase-II phosphorylation/dephosphorylation > CTDK-I protein kinase complex > regulatory component CYCT (1):
- bv3_060560_joyq
